One subsystem of Gut microbiome atlas model msp_1728, a genome-scale metabolic model of unclassified Sutterellaceae (metagenomic species pangenome msp_1728): 45 reactions.
The model file names no subsystems; reactions are grouped by the subsystem or pathway that their identifiers have in BiGG, VMH, KEGG or MetaCyc, so a group may be only a fragment of its pathway.

reaction | equation | compartment | EC | gene rule | PMID
ATP phosphohydrolase (protein-secreting) | H2O + ATP → ADP + Phosphate + H+ | cytosol | 3.6.1.3, 3.6.1.5, 3.6.1.8, 3.6.1.15, 3.6.3.1, 3.6.3.2, 3.6.3.3, 3.6.3.4, 3.6.3.5, 3.6.3.6, 3.6.3.7, 3.6.3.8, 3.6.3.9, 3.6.3.10, 3.6.3.11, 3.6.3.12, 3.6.3.14, 3.6.3.15, 3.6.3.16, 3.6.3.17, 3.6.3.18, 3.6.3.19, 3.6.3.20, 3.6.3.21, 3.6.3.22, 3.6.3.23, 3.6.3.24, 3.6.3.25, 3.6.3.26, 3.6.3.27, 3.6.3.28, 3.6.3.29, 3.6.3.30, 3.6.3.31, 3.6.3.32, 3.6.3.33, 3.6.3.34, 3.6.3.35, 3.6.3.36, 3.6.3.37, 3.6.3.38, 3.6.3.39, 3.6.3.40, 3.6.3.41, 3.6.3.42, 3.6.3.43, 3.6.3.44, 3.6.3.46, 3.6.3.47, 3.6.3.48, 3.6.3.49, 3.6.3.50, 3.6.3.51, 3.6.3.52, 3.6.3.53, 3.6.4.1, 3.6.4.2, 3.6.4.3, 3.6.4.4, 3.6.4.5, 3.6.4.6, 3.6.4.7, 3.6.4.8, 3.6.4.9, 3.6.4.10, 3.6.4.11, 3.6.1.- | - | -
ATP pyrophosphate-lyase (cyclizing) | ATP → PPi + cAMP | cytosol | 4.6.1.1 | - | -
Adenosine 3',5'-phosphate 5'-nucleotidohydrolase | H2O + cAMP → AMP | cytosol | 3.1.4.17 | - | -
P1,P4-Bis(5'-nucleosyl)-tetraphosphate nucleotidebisphosphohydrolase | H2O + AppppA → 2 ADP | cytosol | 3.6.1.41 | - | -
ATP:AMP phosphotransferase | ATP + AMP ⇌ 2 ADP | cytosol | 2.7.4.3 | - | -
ATP:carbamate phosphotransferase | ATP + CO2 + NH3 ⇌ ADP + H+ + Carbamoylphosphate | cytosol | 2.7.2.2 | - | -
AMP phosphoribohydrolase | H2O + AMP ⇌ ribose-5-phosphate + Adenine | cytosol | 3.2.2.4 | - | -
Adenine aminohydrolase | H2O + H+ + Adenine → NH3 + HYXN | cytosol | 3.5.4.2 | - | -
Deoxyadenosine:orthophosphate ribosyltransferase | Phosphate + H+ + Deoxyadenosine ⇌ Adenine + deoxyribose-1-phosphate | cytosol | 2.4.2.1, 2.4.2.4 | - | -
Deoxyguanosine:orthophosphate ribosyltransferase | Phosphate + H+ + Deoxyguanosine ⇌ Guanine + deoxyribose-1-phosphate | cytosol | 2.4.2.1, 2.4.2.4 | - | -
guanosine:orthophosphate ribosyltransferase | Phosphate + H+ + Guanosine ⇌ Guanine + Ribose 1-phosphate | cytosol | 2.4.2.1, 2.4.2.15 | - | -
Adenosine 5'-monophosphate phosphohydrolase | H2O + AMP → Phosphate + H+ + Adenosine | cytosol | 3.1.3.5, 3.1.3.5 | - | -
ATP:adenosine 5'-phosphotransferase | ATP + Adenosine → ADP + AMP | cytosol | 2.7.1.20, 2.7.1.74 | - | -
Guanosine 5'-triphosphate pyrophosphohydrolase | H2O + GTP → PPi + GMP | cytosol | 3.6.1.8, 3.6.1.19 | - | -
ATP:(d)GMP phosphotransferase | ATP + GMP ⇌ ADP + GDP | cytosol | 2.7.4.8 | - | -
NADH:guanosine-5'-phosphate oxidoreductase(deaminating) | NADPH + 2 H+ + GMP → NADP + NH3 + IMP | cytosol | 1.6.6.8, 1.7.1.7 | - | -
Inosine 5'-monophosphate phosphohydrolase | H2O + IMP → Phosphate + H+ + Inosine | cytosol | 3.1.3.5, 3.1.3.5 | - | -
IMP 1,2-hydrolase (decyclizing) | H2O + IMP ⇌ FAICAR | cytosol | 3.5.4.10 | - | -
IMP:NAD+ oxidoreductase | H2O + NAD + IMP ⇌ NADH + H+ + XMP | cytosol | 1.1.1.205 | - | -
Xanthosine-5'-phosphate:ammonia ligase (AMP-forming) | ATP + NH3 + XMP ⇌ PPi + AMP + H+ + GMP | cytosol | 6.3.4.1, 6.3.5.2 | - | -
Guanosine 5'-monophosphate phosphohydrolase | H2O + GMP → Phosphate + H+ + Guanosine | cytosol | 3.1.3.5, 3.1.3.5 | - | -
Xanthosine-5'-phosphate:L-glutamine amido-ligase (AMP-forming) | H2O + ATP + L-Glutamine + XMP → PPi + AMP + L-Glutamate + H+ + GMP | cytosol | 6.3.5.2 | - | -
Xanthosine 5'-phosphate phosphohydrolase | H2O + XMP → Phosphate + H+ + Xanthosine | cytosol | 3.1.3.5, 3.1.3.5 | - | -
IMP:L-aspartate ligase (GDP-forming) | GTP + L-Aspartate + IMP ⇌ Phosphate + GDP + 2 H+ + Adenylosuccinate | cytosol | 6.3.4.4 | - | -
N6-(1,2-Dicarboxyethyl)AMP AMP-lyase | Adenylosuccinate ⇌ AMP + Fumarate | cytosol | 4.3.2.2 | - | -
1-(5'-Phosphoribosyl)-5-amino-4-(N-succinocarboxamide)-imidazole | SAICAR ⇌ Fumarate + AICAR | cytosol | 4.3.2.2 | - | -
10-Formyltetrahydrofolate:5'-phosphoribosyl-5-amino-4- | 10-Formyltetrahydrofolate + AICAR → Tetrahydrofolate + FAICAR | cytosol | 2.1.2.3 | - | -
ATP:GTP 3'-pyrophosphotransferase | ATP + GTP → AMP + Guanosine 5'-triphosphate,3'-diphosphate | cytosol | 2.7.6.5 | - | -
Guanosine 3'-diphosphate 5'-triphosphate 5'-phosphohydrolase | H2O + Guanosine 5'-triphosphate,3'-diphosphate → Phosphate + H+ + Guanosine 3',5'-bis(diphosphate) | cytosol | 3.6.1.11, 3.6.1.40 | - | -
Guanosine-3',5'-bis(diphosphate) 3'-pyrophosphohydrolase | H2O + Guanosine 3',5'-bis(diphosphate) → PPi + GDP | cytosol | 3.1.7.2 | - | -
GTP pyrophosphate-lyase (cyclizing) | GTP → PPi + cGMP | cytosol | 4.6.1.1, 4.6.1.2 | - | -
Inosine 5'-triphosphate pyrophosphohydrolase | H2O + ITP → PPi + IMP | cytosol | 3.6.1.8, 3.6.1.19 | - | -
5-Phosphoribosylamine:pyrophosphate phosphoribosyltransferase | H2O + L-Glutamine + PRPP → PPi + L-Glutamate + 5-Phosphoribosylamine | cytosol | 2.4.2.14 | - | -
5-Phospho-D-ribosylamine:glycine ligase (ADP-forming) | ATP + Glycine + 5-Phosphoribosylamine → ADP + Phosphate + H+ + GAR | cytosol | 6.3.4.13 | - | -
XTP pyrophosphohydrolase | H2O + XTP → PPi + XMP | cytosol | 3.6.1.19 | - | -
2'-Deoxyinosine-5'-triphosphate pyrophosphohydrolase | H2O + dITP → PPi + dIMP | cytosol | 3.6.1.19 | - | -
5'-Phosphoribosylformylglycinamide:L-glutamine amido-ligase | H2O + ATP + L-Glutamine + N-Formyl-GAR → ADP + Phosphate + L-Glutamate + H+ + 5'-Phosphoribosylformylglycinamidine | cytosol | 6.3.5.3 | - | -
2-(Formamido)-N1-(5-phosphoribosyl)acetamidine cyclo-ligase | ATP + 5'-Phosphoribosylformylglycinamidine ⇌ ADP + Phosphate + H+ + AIR | cytosol | 6.3.3.1 | - | -
5-amino-1-(5-phospho-D-ribosyl)imidazole:carbon-dioxide ligase | ATP + H2CO3 + AIR → ADP + Phosphate + 2 H+ + 5-phosphoribosyl-5-carboxyaminoimidazole | cytosol | 6.3.4.18 | - | -
5-carboxyamino-1-(5-phospho-D-ribosyl)imidazole carboxymutase | 5'-Phosphoribosyl-4-carboxy-5-aminoimidazole → H+ + 5-phosphoribosyl-5-carboxyaminoimidazole | cytosol | 5.4.99.18 | - | -
Ribonucleotide reductase: GDP | GDP + trdrd → H2O + dGDP + trdox | cytosol | 1.17.4.1 | - | -
Ribonucleotide reductase: GTP | GTP + trdrd → H2O + dGTP + trdox | cytosol | 1.17.4.2 | - | -
2'-Deoxyguanosine 5'-triphosphate pyrophosphohydrolase | H2O + dGTP → PPi + dGMP | cytosol | 3.6.1.19 | - | -
2'-Deoxyguanosine 5'-monophosphate phosphohydrolase | H2O + dGMP → Phosphate + H+ + Deoxyguanosine | cytosol | 3.1.3.5, 3.1.3.5 | - | -
dGTP triphosphohydrolase | H+ + Deoxyguanosine + Triphosphate → H2O + dGTP | cytosol | 3.1.5.1 | - | -

Subsystem: Purine metabolism